Pathway: Glycerophospholipid metabolism - Leuconostoc suionicum
KEGG pathway lsu00564
Organism: Leuconostoc suionicum (Prokaryotes > Bacteria > Bacilli > Leuconostoc)
Derived from the reference map by orthology, which does not show that the pathway is active here.
Class: Metabolism > Lipid metabolism

Reactions:
  Phosphatidate => CDP-diacylglycerol. CTP + Phosphatidate <=> Diphosphate + CDP-diacylglycerol (R01799, EC 2.7.7.41). Catalysed by phosphatidate cytidylyltransferase: A6B45_03320.
  1,2-Diacyl-sn-glycerol => Phosphatidate. ATP + 1,2-Diacyl-sn-glycerol <=> ADP + Phosphatidate (R02240, EC 2.7.1.107). Catalysed by diacylglycerol kinase (ATP): A6B45_07535.
  sn-Glycero-3-phosphocholine => sn-Glycerol 3-phosphate + Choline. sn-Glycero-3-phosphocholine + H2O <=> Choline + sn-Glycerol 3-phosphate (R01030, EC 3.1.4.46). Catalysed by glycerophosphoryl diester phosphodiesterase: A6B45_03590, A6B45_06165, A6B45_08115, A6B45_02980.
  sn-Glycerol 3-phosphate <=> Glycerone phosphate. sn-Glycerol 3-phosphate + NAD+ <=> Glycerone phosphate + NADH + H+ (R00842, EC 1.1.1.94). Catalysed by glycerol-3-phosphate dehydrogenase (NAD(P)+): A6B45_02895.
  1-Acyl-sn-glycerol 3-phosphate => Phosphatidate. Phosphatidate + CoA <=> 1-Acyl-sn-glycerol 3-phosphate + Acyl-CoA (R02241, EC 2.3.1.51). Catalysed by 1-acyl-sn-glycerol-3-phosphate acyltransferase: A6B45_05730.
  sn-Glycerol 3-phosphate <=> Glycerone phosphate. sn-Glycerol 3-phosphate + NADP+ <=> Glycerone phosphate + NADPH + H+ (R00844, EC 1.1.1.94). Catalysed by glycerol-3-phosphate dehydrogenase (NAD(P)+): A6B45_02895.
  sn-Glycerol 3-phosphate => 1-Acyl-sn-glycerol 3-phosphate. Acyl phosphate + sn-Glycerol 3-phosphate <=> 1-Acyl-sn-glycerol 3-phosphate + Orthophosphate (R12241, EC 2.3.1.275). Catalysed by acyl phosphate:glycerol-3-phosphate acyltransferase: A6B45_06425.
  sn-Glycero-3-phosphoethanolamine => Ethanolamine + sn-Glycerol 3-phosphate. sn-Glycero-3-phosphoethanolamine + H2O <=> Ethanolamine + sn-Glycerol 3-phosphate (R01470, EC 3.1.4.46). Catalysed by glycerophosphoryl diester phosphodiesterase: A6B45_03590, A6B45_06165, A6B45_08115, A6B45_02980.
  CDP-diacylglycerol => Phosphatidylglycerophosphate. CDP-diacylglycerol + sn-Glycerol 3-phosphate <=> CMP + Phosphatidylglycerophosphate (R01801, EC 2.7.8.5). Catalysed by CDP-diacylglycerol---glycerol-3-phosphate 3-phosphatidyltransferase: A6B45_02830.
  Phosphatidylglycerol => Cardiolipin. 2 Phosphatidylglycerol <=> Cardiolipin + Glycerol (R07390, EC 2.7.8.-). Catalysed by cardiolipin synthase A/B: A6B45_02810.
